Isopentenyl diphosphate biosynthesis via DXP pathway in Faucicola atlantae

Class: Isoprenoid biosynthesis. Proteins placed by automatic annotation (unreviewed entries).

Sub-pathway: isopentenyl diphosphate from 1-deoxy-D-xylulose 5-phosphate
Step 1 of 6: 1-deoxy-D-xylulose-5-phosphate reductoisomerase (EC 1.1.1.267). Genes: dxr (A9306_07280, A0A1B8QG54)
  2-C-methyl-D-erythritol 4-phosphate + NADP(+) = 1-deoxy-D-xylulose 5-phosphate + NADPH + H(+) [RHEA:13717]
Step 2 of 6: 2-C-methyl-D-erythritol 4-phosphate cytidylyltransferase (EC 2.7.7.60). Genes: ispD (A9306_05540, A0A1B8QHY2)
  2-C-methyl-D-erythritol 4-phosphate + CTP + H(+) = 4-CDP-2-C-methyl-D-erythritol + diphosphate [RHEA:13429]
Step 3 of 6: 4-(cytidine 5'-diphospho)-2-C-methyl-D-erythritol kinase (EC 2.7.1.148). Genes: ispE (A9306_02495, A0A1B8QB80)
  4-CDP-2-C-methyl-D-erythritol + ATP = 4-CDP-2-C-methyl-D-erythritol 2-phosphate + ADP + H(+) [RHEA:18437]
Step 4 of 6: 2-C-methyl-D-erythritol 2,4-cyclodiphosphate synthase (EC 4.6.1.12). Genes: ispF (A9306_04390, A0A1B8QK17)
  4-CDP-2-C-methyl-D-erythritol 2-phosphate = 2-C-methyl-D-erythritol 2,4-cyclic diphosphate + CMP [RHEA:23864]
Step 5 of 6: (E)-4-hydroxy-3-methylbut-2-enyl-diphosphate synthase (flavodoxin) (EC 1.17.7.3). Genes: ispG (A9306_02675, A0A1B8QLA3)
  (2E)-4-hydroxy-3-methylbut-2-enyl diphosphate + oxidized [flavodoxin] + H2O + 2 H(+) = 2-C-methyl-D-erythritol 2,4-cyclic diphosphate + reduced [flavodoxin] [RHEA:43604]
Step 6 of 6: 4-hydroxy-3-methylbut-2-enyl diphosphate reductase (EC 1.17.7.4). Genes: ispH (A9306_04130, A0A1B8QKI1)
  isopentenyl diphosphate + 2 oxidized [2Fe-2S]-[ferredoxin] + H2O = (2E)-4-hydroxy-3-methylbut-2-enyl diphosphate + 2 reduced [2Fe-2S]-[ferredoxin] + 2 H(+) [RHEA:24488]
  dimethylallyl diphosphate + 2 oxidized [2Fe-2S]-[ferredoxin] + H2O = (2E)-4-hydroxy-3-methylbut-2-enyl diphosphate + 2 reduced [2Fe-2S]-[ferredoxin] + 2 H(+) [RHEA:24825]
